A KEGG organism pathway
Organism: Macrococcoides canis (Prokaryotes > Bacteria > Bacilli > Macrococcoides)
The steps and any description are KEGG's general ones. This genome's genes are matched to them by orthology.

[Reaction sequence 1]
(1) Acetyl-CoA + Oxaloacetate <=> Citrate. Citrate + CoA <=> Acetyl-CoA + H2O + Oxaloacetate (R00351, EC 2.3.3.1, 2.3.3.5). Catalysed by citrate synthase: citZ (MCCS_17760).
(2) Citrate <=> Isocitrate. Citrate <=> cis-Aconitate + H2O (R01325, EC 4.2.1.3). Catalysed by aconitate hydratase: acnA (MCCS_11800). Then: Isocitrate <=> cis-Aconitate + H2O (R01900, EC 4.2.1.3). Catalysed by aconitate hydratase: acnA. Alternatively: Citrate <=> Isocitrate (R01324, EC 4.2.1.3). Catalysed by aconitate hydratase: acnA.
(3) Isocitrate => 2-Oxoglutarate. Isocitrate + NADP+ <=> Oxalosuccinate + NADPH + H+ (R01899, EC 1.1.1.42). Catalysed by isocitrate dehydrogenase: icd (MCCS_17750). Then: Oxalosuccinate <=> 2-Oxoglutarate + CO2 (R00268, EC 1.1.1.42). Catalysed by isocitrate dehydrogenase: icd. Alternatively: Isocitrate + NADP+ <=> 2-Oxoglutarate + CO2 + NADPH + H+ (R00267, EC 1.1.1.42). Catalysed by isocitrate dehydrogenase: icd.
(4) 2-Oxoglutarate + Enzyme N6-(lipoyl)lysine => [Dihydrolipoyllysine-residue succinyltransferase] S-succinyldihydrolipoyllysine. 2-Oxoglutarate + Thiamin diphosphate <=> 3-Carboxy-1-hydroxypropyl-ThPP + CO2 (R00621, EC 1.2.4.2). Catalysed by 2-oxoglutarate dehydrogenase E1 component: odhA_1 (MCCS_12470). Then: 3-Carboxy-1-hydroxypropyl-ThPP + Enzyme N6-(lipoyl)lysine <=> [Dihydrolipoyllysine-residue succinyltransferase] S-succinyldihydrolipoyllysine + Thiamin diphosphate (R03316, EC 1.2.4.2). Catalysed by 2-oxoglutarate dehydrogenase E1 component: odhA_1. Alternatively: 2-Oxoglutarate + Enzyme N6-(lipoyl)lysine <=> [Dihydrolipoyllysine-residue succinyltransferase] S-succinyldihydrolipoyllysine + CO2 (R01700, EC 1.2.4.2). Catalysed by 2-oxoglutarate dehydrogenase E1 component: odhA_1.
(5) [Dihydrolipoyllysine-residue succinyltransferase] S-succinyldihydrolipoyllysine <=> Succinyl-CoA + Enzyme N6-(dihydrolipoyl)lysine. Succinyl-CoA + Enzyme N6-(dihydrolipoyl)lysine <=> CoA + [Dihydrolipoyllysine-residue succinyltransferase] S-succinyldihydrolipoyllysine (R02570, EC 2.3.1.61). Catalysed by 2-oxoglutarate dehydrogenase E2 component (dihydrolipoamide succinyltransferase): odhB (MCCS_12460).
(6) Enzyme N6-(dihydrolipoyl)lysine <=> Enzyme N6-(lipoyl)lysine. Enzyme N6-(dihydrolipoyl)lysine + NAD+ <=> Enzyme N6-(lipoyl)lysine + NADH + H+ (R07618, EC 1.8.1.4). Catalysed by dihydrolipoyl dehydrogenase: pdhD (MCCS_09370).
* Alternative to steps 4-5: 2-Oxoglutarate <=> Succinyl-CoA. 2 Reduced ferredoxin + Succinyl-CoA + CO2 + 2 H+ <=> 2 Oxidized ferredoxin + 2-Oxoglutarate + CoA (R01197, EC 1.2.7.11, 1.2.7.3). Catalysed by 2-oxoglutarate/2-oxoacid ferredoxin oxidoreductase subunit alpha: korA (MCCS_11150); 2-oxoglutarate/2-oxoacid ferredoxin oxidoreductase subunit beta: korB (MCCS_11160).
(7) Succinyl-CoA <=> Succinate. ATP + Succinate + CoA <=> ADP + Orthophosphate + Succinyl-CoA (R00405, EC 6.2.1.5). Catalysed by succinyl-CoA synthetase alpha subunit: sucD (MCCS_10730); succinyl-CoA synthetase beta subunit: sucC (MCCS_10720).
(8) Succinate <=> Fumarate. Quinone + Succinate <=> Hydroquinone + Fumarate (R02164, EC 1.3.5.1). Catalysed by succinate dehydrogenase flavoprotein subunit: frdA (MCCS_17180); succinate dehydrogenase iron-sulfur subunit: frdB (MCCS_17170); succinate dehydrogenase cytochrome b subunit: sdhC (MCCS_17190).
(9) Fumarate <=> (S)-Malate. (S)-Malate <=> Fumarate + H2O (R01082, EC 4.2.1.2). Catalysed by fumarate hydratase, class II: fumC (MCCS_19880).
(10) (S)-Malate => Oxaloacetate. (S)-Malate + NAD+ <=> Oxaloacetate + NADH + H+ (R00342, EC 1.1.1.37). Catalysed by malate dehydrogenase: mdh (MCCS_17740). Alternatively: (S)-Malate + Quinone <=> Oxaloacetate + Hydroquinone (R00361, EC 1.1.5.4). Catalysed by malate dehydrogenase (quinone): mqo1 (MCCS_05910).

[Reaction sequence 2]
(1) Pyruvate + Thiamin diphosphate => 2-(alpha-Hydroxyethyl)thiamine diphosphate. Pyruvate + Thiamin diphosphate <=> 2-(alpha-Hydroxyethyl)thiamine diphosphate + CO2 (R00014, EC 1.2.4.1). Catalysed by pyruvate dehydrogenase E1 component subunit alpha: pdhA (MCCS_09340); pyruvate dehydrogenase E1 component subunit beta: pdhB (MCCS_09350).
(2) 2-(alpha-Hydroxyethyl)thiamine diphosphate + Enzyme N6-(lipoyl)lysine <=> [Dihydrolipoyllysine-residue acetyltransferase] S-acetyldihydrolipoyllysine + Thiamin diphosphate (R03270, EC 1.2.4.1). Catalysed by pyruvate dehydrogenase E1 component subunit alpha: pdhA; pyruvate dehydrogenase E1 component subunit beta: pdhB.
(3) [Dihydrolipoyllysine-residue acetyltransferase] S-acetyldihydrolipoyllysine <=> Acetyl-CoA + Enzyme N6-(dihydrolipoyl)lysine. Acetyl-CoA + Enzyme N6-(dihydrolipoyl)lysine <=> CoA + [Dihydrolipoyllysine-residue acetyltransferase] S-acetyldihydrolipoyllysine (R02569, EC 2.3.1.12). Catalysed by pyruvate dehydrogenase E2 component (dihydrolipoyllysine-residue acetyltransferase): pdhC (MCCS_09360).
* Alternative to steps 1-3: Pyruvate => Acetyl-CoA. Pyruvate + CoA + NAD+ <=> Acetyl-CoA + CO2 + NADH + H+ (R00209, EC 1.2.1.104). Catalysed by pyruvate dehydrogenase E1 component subunit alpha: pdhA; pyruvate dehydrogenase E1 component subunit beta: pdhB; dihydrolipoyl dehydrogenase: pdhD; pyruvate dehydrogenase E2 component (dihydrolipoyllysine-residue acetyltransferase): pdhC. Alternatively: 2 Reduced ferredoxin + Acetyl-CoA + CO2 + 2 H+ <=> 2 Oxidized ferredoxin + Pyruvate + CoA (R01196, EC 1.2.7.11). Catalysed by 2-oxoglutarate/2-oxoacid ferredoxin oxidoreductase subunit alpha: korA; 2-oxoglutarate/2-oxoacid ferredoxin oxidoreductase subunit beta: korB.
(4) Enzyme N6-(dihydrolipoyl)lysine <=> Enzyme N6-(lipoyl)lysine. Reaction R07618 (pdhD), as in step 6 of reaction sequence 1.

[Further reactions]
* Oxaloacetate => Phosphoenolpyruvate. ATP + Oxaloacetate <=> ADP + Phosphoenolpyruvate + CO2 (R00341, EC 4.1.1.49). Catalysed by phosphoenolpyruvate carboxykinase (ATP): pckA (MCCS_19320).
* Pyruvate => Oxaloacetate. ATP + Pyruvate + HCO3- <=> ADP + Orthophosphate + Oxaloacetate (R00344, EC 6.4.1.1). Catalysed by pyruvate carboxylase: cfiB_1 (MCCS_09560).

The pathway described above: Citrate cycle (TCA cycle) - Macrococcoides canis
KEGG pathway mcak00020
Class: Metabolism > Carbohydrate metabolism

[Modules complete in this genome]
* Citrate cycle, first carbon oxidation, oxaloacetate => 2-oxoglutarate (M00010)
* Citrate cycle, second carbon oxidation, 2-oxoglutarate => oxaloacetate (M00011)
* Gluconeogenesis, oxaloacetate => fructose-6P (M00003)
* Citrate cycle (TCA cycle, Krebs cycle) (M00009)
* Pyruvate oxidation, pyruvate => acetyl-CoA (M00307)
